Lipid metabolism > sphingolipid biosynthesis > serine C-palmitoyltransferase complex > small regulatory subunit ssSPT
Brassica oleracea, MapMan bin assignment (PLAZA 5.0)

Identifier: 5.4.1.3
Parent bin: Lipid metabolism > sphingolipid biosynthesis > serine C-palmitoyltransferase complex

Genes assigned to this bin (4):
- BolC4t25707H
- BolC4t27513H
- BolC5t29247H
- BolC8t52644H
